TRNA-queuosine biosynthesis in Polaribacter filamentus

Class: tRNA modification. Proteins placed by automatic annotation (unreviewed entries).

Member: tRNA-guanosine(34) preQ1 transglycosylase (EC 2.4.2.29). Genes: tgt (BST83_10460, A0A2S7KY41)
  7-aminomethyl-7-carbaguanine + guanosine(34) in tRNA = 7-aminomethyl-7-carbaguanosine(34) in tRNA + guanine [RHEA:24104]
Member: S-adenosylmethionine:tRNA ribosyltransferase-isomerase (EC 2.4.99.17). Genes: queA (BST83_14400, A0A2S7KZV3)
  7-aminomethyl-7-carbaguanosine(34) in tRNA + S-adenosyl-L-methionine = epoxyqueuosine(34) in tRNA + adenine + L-methionine + 2 H(+) [RHEA:32155]
